Protein homeostasis > proteolysis
Oryza sativa Kitaake, MapMan bin assignment (PLAZA 5.0)

Identifier: 19.4
Parent bin: Protein homeostasis
Child terms with annotated genes: Protein homeostasis > proteolysis > cysteine-type peptidase activities (48); Protein homeostasis > proteolysis > serine-type peptidase activities (147); Protein homeostasis > proteolysis > aspartic-type peptidase activities (118); Protein homeostasis > proteolysis > threonine-type peptidase activities (3); Protein homeostasis > proteolysis > metallopeptidase activities (65); Protein homeostasis > proteolysis > protease inhibitor activities (56)

Protein homeostasis > proteolysis > cysteine-type peptidase activities (48):
OsKitaake01g209900 OsKitaake01g241500 OsKitaake01g241600 OsKitaake01g440500 OsKitaake01g489400 OsKitaake02g062400 OsKitaake02g165900 OsKitaake02g266000 OsKitaake02g273000 OsKitaake02g305200 OsKitaake02g309400 OsKitaake02g348500 OsKitaake02g380500 OsKitaake03g001400 OsKitaake03g075700 OsKitaake03g190400 OsKitaake03g294300 OsKitaake03g341500 OsKitaake04g039100 OsKitaake04g040300 OsKitaake04g041400 OsKitaake04g041500 OsKitaake04g073100 OsKitaake04g209300 OsKitaake04g215100
OsKitaake04g287600 OsKitaake04g303400 OsKitaake04g303600 OsKitaake05g007000 OsKitaake05g108800 OsKitaake05g220600 OsKitaake05g286100 OsKitaake06g002700 OsKitaake06g004100 OsKitaake06g057400 OsKitaake06g187200 OsKitaake07g006000 OsKitaake07g141000 OsKitaake07g246300 OsKitaake08g247000 OsKitaake09g090000 OsKitaake09g104400 OsKitaake09g115900 OsKitaake09g151700 OsKitaake10g129200 OsKitaake10g171900 OsKitaake11g093200 OsKitaake12g092900

Protein homeostasis > proteolysis > serine-type peptidase activities (147):
- OsKitaake01g032500
- OsKitaake01g040800
- OsKitaake01g080900
- OsKitaake01g120600
- OsKitaake01g122000
- OsKitaake01g126600
- OsKitaake01g129300
- OsKitaake01g155300
- OsKitaake01g155400
- OsKitaake01g182900
- OsKitaake01g250900
- OsKitaake01g293600
- OsKitaake01g311000
- OsKitaake01g321500
- OsKitaake01g335100
- OsKitaake01g336500
- OsKitaake01g338500
- OsKitaake01g339900
- OsKitaake01g369600
- OsKitaake01g389400
- OsKitaake01g413400
- OsKitaake01g413500
- OsKitaake01g427300
- OsKitaake01g432500
- OsKitaake02g011000
- OsKitaake02g077700
- OsKitaake02g131000
- OsKitaake02g147900
- OsKitaake02g162600
- OsKitaake02g191700
- OsKitaake02g212100
- OsKitaake02g259600
- OsKitaake02g278100
- OsKitaake02g291700
- OsKitaake02g307200
- OsKitaake02g318500
- OsKitaake02g329700
- OsKitaake02g355400
- OsKitaake02g365600
- OsKitaake03g014300
- OsKitaake03g045900
- OsKitaake03g070900
- OsKitaake03g106900
- OsKitaake03g110100
- OsKitaake03g150700
- OsKitaake03g151400
- OsKitaake03g152300
- OsKitaake03g174400
- OsKitaake03g184200
- OsKitaake03g200400
- OsKitaake03g200500
- OsKitaake03g204400
- OsKitaake03g204600
- OsKitaake03g205100
- OsKitaake03g213200
- OsKitaake03g214400
- OsKitaake03g230000
- OsKitaake03g251600
- OsKitaake03g274000
- OsKitaake03g325266
- OsKitaake03g325400
- OsKitaake03g325500
- OsKitaake03g325600
- OsKitaake03g348000
- OsKitaake04g001200
- OsKitaake04g029500
- OsKitaake04g077300
- OsKitaake04g111000
- OsKitaake04g111200
- OsKitaake04g116300
- OsKitaake04g155000
- OsKitaake04g201800
- OsKitaake04g212600
- OsKitaake04g229900
- OsKitaake04g232100
- OsKitaake05g035000
- OsKitaake05g044600
- OsKitaake05g077400
- OsKitaake05g091300
- OsKitaake05g162900
- OsKitaake05g173700
- OsKitaake05g200300
- OsKitaake05g231100
- OsKitaake05g239000
- OsKitaake05g267800
- OsKitaake05g278000
- OsKitaake05g278100
- OsKitaake05g278201
- OsKitaake05g285000
- OsKitaake06g025100
- OsKitaake06g045700
- OsKitaake06g060500
- OsKitaake06g091700
- OsKitaake06g210600
- OsKitaake06g233100
- OsKitaake06g269600
- OsKitaake06g292600
- OsKitaake07g140500
- OsKitaake07g156700
- OsKitaake07g255800
- OsKitaake07g257300
- OsKitaake07g281300
- OsKitaake07g281400
- OsKitaake08g048700
- OsKitaake08g114500
- OsKitaake08g162000
- OsKitaake08g174100
- OsKitaake08g238500
- OsKitaake08g250100
- OsKitaake09g115100
- OsKitaake09g124200
- OsKitaake09g129500
- OsKitaake09g129600
- OsKitaake09g139900
- OsKitaake09g142400
- OsKitaake09g171100
- OsKitaake09g174400
- OsKitaake09g176400
- OsKitaake10g000700
- OsKitaake10g000800
- OsKitaake10g084300
- OsKitaake10g156500
- OsKitaake10g156700
- OsKitaake10g162800
- OsKitaake10g177200
- OsKitaake10g208400
- OsKitaake11g037600
- OsKitaake11g073000
- OsKitaake11g075400
- OsKitaake11g090000
- OsKitaake11g099600
- OsKitaake11g099900
- OsKitaake11g117300
- OsKitaake11g117500
- OsKitaake11g117600
- OsKitaake11g117800
- OsKitaake11g118300
- OsKitaake11g127100
- OsKitaake11g127500
- OsKitaake11g127700
- OsKitaake11g148200
- OsKitaake11g213000
- OsKitaake11g243200
- OsKitaake12g076000
- OsKitaake12g086600
- OsKitaake12g190000
- OsKitaake12g213000

Protein homeostasis > proteolysis > aspartic-type peptidase activities (118):
OsKitaake01g027400, OsKitaake01g055700, OsKitaake01g132200, OsKitaake01g231300, OsKitaake01g238000, OsKitaake01g252400, OsKitaake01g270000, OsKitaake01g279200, OsKitaake01g290600, OsKitaake01g305400, OsKitaake01g345900, OsKitaake01g397100, OsKitaake01g413200, OsKitaake01g413300, OsKitaake01g463500, OsKitaake01g463600, OsKitaake01g463700, OsKitaake01g463800, OsKitaake01g464000, OsKitaake01g464100, OsKitaake01g464600, OsKitaake01g464700, OsKitaake01g464800, OsKitaake01g476100, OsKitaake02g141600,
OsKitaake02g167200, OsKitaake02g312800, OsKitaake02g312900, OsKitaake02g313100, OsKitaake02g320700, OsKitaake02g335500, OsKitaake03g067500, OsKitaake03g126200, OsKitaake03g157000, OsKitaake03g157100, OsKitaake03g157300, OsKitaake03g157400, OsKitaake03g157500, OsKitaake04g048300, OsKitaake04g073400, OsKitaake04g079700, OsKitaake04g079833, OsKitaake04g080300, OsKitaake04g080800, OsKitaake04g147000, OsKitaake04g147100, OsKitaake04g208400, OsKitaake04g246200, OsKitaake04g309100, OsKitaake04g316100,
OsKitaake05g027600, OsKitaake05g141200, OsKitaake05g145500, OsKitaake05g155200, OsKitaake05g155300, OsKitaake05g155400, OsKitaake05g155500, OsKitaake05g223000, OsKitaake05g258200, OsKitaake05g266100, OsKitaake05g283300, OsKitaake05g284100, OsKitaake05g287900, OsKitaake06g011400, OsKitaake06g011600, OsKitaake06g012400, OsKitaake06g012500, OsKitaake06g013601, OsKitaake06g013900, OsKitaake06g075000, OsKitaake06g077900, OsKitaake06g109700, OsKitaake06g127800, OsKitaake06g128100, OsKitaake06g128200,
OsKitaake06g128300, OsKitaake06g128500, OsKitaake06g212000, OsKitaake06g284400, OsKitaake07g171200, OsKitaake07g171300, OsKitaake07g171500, OsKitaake07g171700, OsKitaake07g171800, OsKitaake07g213800, OsKitaake07g258600, OsKitaake08g068500, OsKitaake08g068700, OsKitaake08g068801, OsKitaake08g094600, OsKitaake08g182100, OsKitaake08g182200, OsKitaake09g104000, OsKitaake09g106600, OsKitaake09g122700, OsKitaake09g122900, OsKitaake09g141766, OsKitaake09g182800, OsKitaake09g194300, OsKitaake10g081000,
OsKitaake10g174500, OsKitaake10g174700, OsKitaake10g174800, OsKitaake10g174900, OsKitaake10g175100, OsKitaake10g175200, OsKitaake10g175300, OsKitaake10g175400, OsKitaake10g175500, OsKitaake11g057100, OsKitaake11g057501, OsKitaake11g057700, OsKitaake11g073900, OsKitaake12g040700, OsKitaake12g054700, OsKitaake12g110800, OsKitaake12g119000, OsKitaake12g191300

Protein homeostasis > proteolysis > threonine-type peptidase activities (3):
OsKitaake01g035400 OsKitaake01g035500 OsKitaake04g153400

Protein homeostasis > proteolysis > metallopeptidase activities (65):
- OsKitaake01g209300
- OsKitaake01g210200
- OsKitaake01g216200
- OsKitaake01g216300
- OsKitaake01g244800
- OsKitaake01g297000
- OsKitaake01g319000
- OsKitaake01g319100
- OsKitaake01g321200
- OsKitaake01g347200
- OsKitaake01g347400
- OsKitaake01g347500
- OsKitaake01g395900
- OsKitaake01g437800
- OsKitaake01g487000
- OsKitaake01g488800
- OsKitaake02g015200
- OsKitaake02g091200
- OsKitaake02g221500
- OsKitaake02g268300
- OsKitaake02g287300
- OsKitaake02g324232
- OsKitaake02g324300
- OsKitaake02g328400
- OsKitaake02g342600
- OsKitaake02g365800
- OsKitaake02g395300
- OsKitaake03g169900
- OsKitaake03g326100
- OsKitaake03g369300
- OsKitaake03g392400
- OsKitaake03g405700
- OsKitaake03g405800
- OsKitaake04g157100
- OsKitaake04g198600
- OsKitaake04g199600
- OsKitaake04g256700
- OsKitaake05g186200
- OsKitaake06g031400
- OsKitaake06g088800
- OsKitaake06g095400
- OsKitaake06g247600
- OsKitaake06g259000
- OsKitaake06g262300
- OsKitaake06g289500
- OsKitaake07g089800
- OsKitaake07g089900
- OsKitaake07g090000
- OsKitaake07g107100
- OsKitaake07g120900
- OsKitaake07g156900
- OsKitaake07g197200
- OsKitaake07g197300
- OsKitaake07g197400
- OsKitaake08g144100
- OsKitaake08g234600
- OsKitaake08g251900
- OsKitaake09g071700
- OsKitaake09g071800
- OsKitaake10g154200
- OsKitaake10g188500
- OsKitaake10g188600
- OsKitaake12g079100
- OsKitaake12g113300
- OsKitaake12g219700

Protein homeostasis > proteolysis > protease inhibitor activities (56):
- OsKitaake12g062800
- OsKitaake01g446300
- OsKitaake11g085700
- OsKitaake01g016900
- OsKitaake02g019600
- OsKitaake12g114400
- OsKitaake08g167300
- OsKitaake12g170300
- OsKitaake01g016600
- OsKitaake01g121500
- OsKitaake11g082632
- OsKitaake03g395700
- OsKitaake06g135300
- OsKitaake11g105700
- OsKitaake01g016500
- OsKitaake11g083400
- OsKitaake03g084200
- OsKitaake03g254600
- OsKitaake04g202300
- OsKitaake03g084300
- OsKitaake02g019500
- OsKitaake11g083000
- OsKitaake05g223500
- OsKitaake02g391001
- OsKitaake01g017000
- OsKitaake01g400200
- OsKitaake11g079100
- OsKitaake11g082800
- OsKitaake01g367600
- OsKitaake11g103600
- OsKitaake01g019300
- OsKitaake11g077400
- OsKitaake04g087000
- OsKitaake05g007700
- OsKitaake01g016300
- OsKitaake01g016400
- OsKitaake04g207300
- OsKitaake01g446200
- OsKitaake05g197300
- OsKitaake11g082566
- OsKitaake01g017200
- OsKitaake11g082700
- OsKitaake03g223500
- OsKitaake03g254700
- OsKitaake01g242300
- OsKitaake11g083500
- OsKitaake11g078900
- OsKitaake03g254800
- OsKitaake05g159500
- OsKitaake11g085800
- OsKitaake01g337400
- OsKitaake12g170100
- OsKitaake01g119600
- OsKitaake08g167500
- OsKitaake01g016700
- OsKitaake04g207200
